Pathway: Mannose type O-glycan biosynthesis - Blastococcus sp. PRF04-17
KEGG pathway blap00515
Organism: Blastococcus sp. PRF04-17 (Prokaryotes > Bacteria > Actinomycetota > Blastococcus)
Genes are placed on KEGG's reference pathway by orthology. The organism may not use every step.
Class: Metabolism > Glycan biosynthesis and metabolism

Reactions
  Dolichyl phosphate D-mannose + [Protein]-L-serine => (Man)1 (Ser/Thr)1. Dolichyl phosphate D-mannose + [Protein]-L-serine <=> Dolichyl phosphate + G13027 (R07620, EC 2.4.1.109). Catalysed by dolichyl-phosphate-mannose-protein mannosyltransferase: MVA48_12110.
